# Protein biosynthesis > ribosome biogenesis > small ribosomal subunit (SSU) > SSU processome > pre-40S ribosomal subunit nuclear export

Organism: Allium sativum
Source: MapMan bin assignment (PLAZA 5.0)

Protein biosynthesis > ribosome biogenesis > small ribosomal subunit (SSU) > SSU processome > pre-40S ribosomal subunit nuclear export > export factor (Ltv1) (5):
Asa1G01626, Asa1G01702, Asa4G02847, Asa5G00693, Asa7G06858

Protein biosynthesis > ribosome biogenesis > small ribosomal subunit (SSU) > SSU processome > pre-40S ribosomal subunit nuclear export > export factor (Dim2) (4):
- Asa2G04502
- Asa0G04943
- Asa5G05372
- Asa6G06405

Protein biosynthesis > ribosome biogenesis > small ribosomal subunit (SSU) > SSU processome > pre-40S ribosomal subunit nuclear export > protein kinase (RIO2) (1):
- Asa6G02122

Identifier: 17.1.3.2.2
Parent bin: Protein biosynthesis > ribosome biogenesis > small ribosomal subunit (SSU) > SSU processome
Child terms with annotated genes: Protein biosynthesis > ribosome biogenesis > small ribosomal subunit (SSU) > SSU processome > pre-40S ribosomal subunit nuclear export > export factor (Ltv1) (5); Protein biosynthesis > ribosome biogenesis > small ribosomal subunit (SSU) > SSU processome > pre-40S ribosomal subunit nuclear export > export factor (Dim2) (4); Protein biosynthesis > ribosome biogenesis > small ribosomal subunit (SSU) > SSU processome > pre-40S ribosomal subunit nuclear export > protein kinase (RIO2) (1)
